Organism: Arsukibacterium ikkense. Proteins placed by automatic annotation (unreviewed entries).

Sub-pathway: S-adenosylmethioninamine from S-adenosyl-L-methionine
Step 1 of 1: adenosylmethionine decarboxylase (EC 4.1.1.50). Genes: speD (WG68_06515, A0A0M2V6E5)
  S-adenosyl-L-methionine + H(+) = S-adenosyl 3-(methylsulfanyl)propylamine + CO2 [RHEA:15981]

Pathway: S-adenosylmethioninamine biosynthesis (amine and polyamine biosynthesis) in Arsukibacterium ikkense.
